L-lysine degradation via saccharopine pathway in Halalkalibacter akibai JCM 9157

Class: Amino-acid degradation. Proteins placed by automatic annotation (unreviewed entries).

Sub-pathway: glutaryl-CoA from L-lysine
Step 6 of 6: dihydrolipoyllysine-residue succinyltransferase (EC 2.3.1.61). Genes: JCM9157_3712 (W4QYZ9)
  N(6)-[(R)-dihydrolipoyl]-L-lysyl-[protein] + succinyl-CoA = N(6)-[(R)-S(8)-succinyldihydrolipoyl]-L-lysyl-[protein] + CoA [RHEA:15213]
